phaeogem Pylaiella littoralis: L-phenylalanine biosynthesis I
Organism: Pylaiella littoralis
3 reactions and 9 genes.

1. Chorismate pyruvatemutase
   chorismate <-> prephenate  (cytosol)
   Genes: P_littoralis_Contig211_17_1

2. Prephenate hydro-lyase (decarboxylating)
   H+ + prephenate <-> 3-phenyl-2-oxopropanoate + H2O + CO2  (cytosol)
   Genes: (P_littoralis_Contig1090_12_2) or (P_littoralis_Contig237_51_1) or (P_littoralis_Contig286_56_1)

3. L-Phenylalanine:2-oxoglutarate aminotransferase
   L-phenylalanine + 2-oxoglutarate <-> 3-phenyl-2-oxopropanoate + L-glutamate  (cytosol)
   Genes: (P_littoralis_Contig159_52_1) or (P_littoralis_Contig239_5_1) or (P_littoralis_Contig1455_8_1) or (P_littoralis_Contig97_93_2) or (P_littoralis_Contig116_118_4)